Organism: Ceratophyllum demersum
Source: MapMan bin assignment (PLAZA 5.0)

MAP-kinase (9):
CDE01G0794, CDE07G0175, CDE02G2541, CDE04G0112, CDE09G1201, CDE02G2968, CDE05G3339, CDE05G3070, CDE08G1322

MapMan bin: Protein modification > phosphorylation > protein dual-specifity phosphatase families
Identifier: 18.4.27
Parent bin: Protein modification > phosphorylation
Child terms with annotated genes: Protein modification > phosphorylation > protein dual-specifity phosphatase families > MAP-kinase phosphatase (9)
